Organism: Haladaptatus paucihalophilus DX253. Proteins placed by automatic annotation (unreviewed entries).

Sub-pathway: L-ornithine and urea from L-arginine
Step 1 of 1: arginase (EC 3.5.3.1). Genes: SAMN05444342_0066 (E7QUS9)
  L-arginine + H2O = urea + L-ornithine [RHEA:20569]

Pathway: urea cycle (nitrogen metabolism) in Haladaptatus paucihalophilus DX253.
